Organism: Beta vulgaris subsp. vulgaris
Source: MapMan bin assignment (MapMan store resource 534)

Ligase forming carbon-sulfur bond (4):
bv1_003210_psht bv5_098860_eofs bv9_218160_yadt bv5_122220_arxs

Ligase forming carbon-carbon bond (3):
bv4_071910_aamo, bv_007390_yccy, bv_019480_cqhi

Ligase forming phosphoric ester bond (1):
bv8_189260_ahgc

MapMan bin: Enzyme classification > EC_6 ligases
Identifier: 50.6
Parent bin: Enzyme classification
Child terms with annotated genes: Enzyme classification > EC_6 ligases > EC_6.2 ligase forming carbon-sulfur bond (4); Enzyme classification > EC_6 ligases > EC_6.4 ligase forming carbon-carbon bond (3); Enzyme classification > EC_6 ligases > EC_6.5 ligase forming phosphoric ester bond (1)
